Organism: Diaphorobacter ruginosibacter. Proteins placed by automatic annotation (unreviewed entries).

Sub-pathway: dUMP from dCTP (dUTP route)
Step 1 of 2: dCTP deaminase (EC 3.5.4.13). Genes: dcd (H9K76_16885, A0A7G9RKU5)
  dCTP + H2O + H(+) = dUTP + NH4(+) [RHEA:22680]
Step 2 of 2: dUTP diphosphatase (EC 3.6.1.23). Genes: dut (H9K76_05805, A0A7G9RRY1)
  dUTP + H2O = dUMP + diphosphate + H(+) [RHEA:10248]

Pathway: dUMP biosynthesis (pyrimidine metabolism) in Diaphorobacter ruginosibacter.
